# Protein biosynthesis > translation initiation > pre-initiation complex (PIC)

Organism: Cyanidioschyzon merolae
Source: MapMan bin assignment (Mercator4 X4, Ensembl Plants 39)

Protein biosynthesis > translation initiation > pre-initiation complex (PIC) > eIF1 PIC assembly factor (1):
CYME_CMT321C

Protein biosynthesis > translation initiation > pre-initiation complex (PIC) > eIF1A PIC assembly factor (1):
- CMQ117C

Protein biosynthesis > translation initiation > pre-initiation complex (PIC) > eIF2 Met-tRNA binding factor complex (3):
CYME_CMH061C, CYME_CMN210C, CYME_CMP304C

Protein biosynthesis > translation initiation > pre-initiation complex (PIC) > eIF2A factor (1):
CYME_CMT586C

Protein biosynthesis > translation initiation > pre-initiation complex (PIC) > eIF2B eIF2-GDP recycling complex (4):
- CYME_CMT272C (eukaryotic translation initiation factor eIF-2B beta subunit)
- CYME_CMK064C (eukaryotic translation initiation factor eIF-2B alpha subunit)
- CYME_CMT047C (eukaryotic translation initiation factor eIF-2B delta subunit)
- CYME_CMR397C (eukaryotic translation initiation factor eIF-2B epsilon subunit)

Protein biosynthesis > translation initiation > pre-initiation complex (PIC) > eIF3 mRNA-to-PIC binding complex (7):
- CYME_CMC064C (eukaryotic translation initiation factor eIF-3 subunit I)
- CYME_CMC106C (probable eukaryotic translation initiation factor eIF-3 subunit K)
- CYME_CMH059C (eukaryotic translation initiation factor 3 subunit E interacting protein)
- CYME_CMH126C (eukaryotic translation initiation factor eIF-3 subunit C)
- CYME_CMH159C (eukaryotic translation initiation factor eIF-3 subunit G)
- CYME_CMO260C (eukaryotic translation initiation factor eIF-3 subunit D)
- CYME_CMQ285C (probable eukaryotic translation initiation factor eIF-3 subunit J)

Protein biosynthesis > translation initiation > pre-initiation complex (PIC) > eIF5 GTPase activating factor (1):
- CYME_CMH058C (eukaryotic translation initiation factor eIF-5)

Identifier: 17.3.1
Parent bin: Protein biosynthesis > translation initiation
Child terms with annotated genes: Protein biosynthesis > translation initiation > pre-initiation complex (PIC) > eIF1 PIC assembly factor (1); Protein biosynthesis > translation initiation > pre-initiation complex (PIC) > eIF1A PIC assembly factor (1); Protein biosynthesis > translation initiation > pre-initiation complex (PIC) > eIF2 Met-tRNA binding factor complex (3); Protein biosynthesis > translation initiation > pre-initiation complex (PIC) > eIF2A factor (1); Protein biosynthesis > translation initiation > pre-initiation complex (PIC) > eIF2B eIF2-GDP recycling complex (4); Protein biosynthesis > translation initiation > pre-initiation complex (PIC) > eIF3 mRNA-to-PIC binding complex (7); Protein biosynthesis > translation initiation > pre-initiation complex (PIC) > eIF5 GTPase activating factor (1)
